Isoprenoid biosynthesis, nonmevalonate branch in Setaria italica

Organism: Setaria italica. PlantSEED functional roles with their genes and reactions; genes were assigned by protein similarity to curated Arabidopsis enzymes.

2-C-methyl-D-erythritol 4-phosphate cytidylyltransferase (EC 2.7.7.60)
  genes: Si002409m
  CTP + H+ + 2-C-methyl-D-erythritol4-phosphate <=> PPi + 4--cytidine5-diphospho-2-C-methyl-D-erythritol
4-diphosphocytidyl-2-C-methyl-D-erythritol kinase (EC 2.7.1.148)
  genes: Si001697m
  ATP + 4--cytidine5-diphospho-2-C-methyl-D-erythritol <=> ADP + H+ + 2-phospho-4--cytidine5-diphospho-2-C-methyl-D-erythritol
1-deoxy-D-xylulose 5-phosphate synthase (EC 2.2.1.7)
  genes: Si021346m, Si029067m, Si005941m
  Pyruvate + H+ + Glyceraldehyde3-phosphate <=> CO2 + 1-deoxy-D-xylulose5-phosphate
1-deoxy-D-xylulose 5-phosphate reductoisomerase (EC 1.1.1.267)
  genes: Si006119m, Si001299m
  NADP + 2-C-methyl-D-erythritol4-phosphate <=> NADPH + H+ + 1-deoxy-D-xylulose5-phosphate
4-hydroxy-3-methylbut-2-enyl diphosphate reductase (EC 1.17.1.2)
  genes: Si035548m, Si039356m
  NADH + H+ + 1-Hydroxy-2-methyl-2-butenyl 4-diphosphate => H2O + NAD + Isopentenyldiphosphate
  NADH + H+ + 1-Hydroxy-2-methyl-2-butenyl 4-diphosphate => H2O + NAD + DMAPP
  NADPH + H+ + 1-Hydroxy-2-methyl-2-butenyl 4-diphosphate => H2O + NADP + DMAPP
  NADPH + H+ + 1-Hydroxy-2-methyl-2-butenyl 4-diphosphate => H2O + NADP + Isopentenyldiphosphate
Isopentenyl-diphosphate delta-isomerase (EC 5.3.3.2)
  genes: Si022815m, Si033005m, Si030981m
  Isopentenyldiphosphate <=> DMAPP
1-hydroxy-2-methyl-2-(E)-butenyl 4-diphosphate synthase (EC 1.17.7.1)
  genes: Si016429m
  H2O + 1-Hydroxy-2-methyl-2-butenyl 4-diphosphate + 2 Oxidized-ferredoxins <=> H+ + 2-C-methyl-D-erythritol2-4-cyclodiphosphate + 2 Reduced-ferredoxins
2-C-methyl-D-erythritol 2,4-cyclodiphosphate synthase (EC 4.6.1.12)
  genes: Si019383m
  CMP + 2-C-methyl-D-erythritol2-4-cyclodiphosphate => 2-phospho-4--cytidine5-diphospho-2-C-methyl-D-erythritol

Class: Cofactors

MetaCyc pathways covered: methylerythritol phosphate pathway I